L-arginine degradation via AST pathway in Ferrimonas sediminum

Class: Amino-acid degradation. Proteins placed by automatic annotation (unreviewed entries).

Sub-pathway: L-glutamate and succinate from L-arginine
Step 2 of 5: N-succinylarginine dihydrolase (EC 3.5.3.23). Genes: astB (SAMN04488540_10599, A0A1G8R8V7)
  N(2)-succinyl-L-arginine + 2 H2O + 2 H(+) = N(2)-succinyl-L-ornithine + 2 NH4(+) + CO2 [RHEA:19533]
Step 4 of 5: succinylglutamate-semialdehyde dehydrogenase (EC 1.2.1.71). Genes: astD (SAMN04488540_11089, A0A1G8V3K5)
  N-succinyl-L-glutamate 5-semialdehyde + NAD(+) + H2O = N-succinyl-L-glutamate + NADH + 2 H(+) [RHEA:10812]
Step 5 of 5: succinylglutamate desuccinylase (EC 3.5.1.96). Genes: astE (SAMN04488540_1057, A0A1G8QZM6)
  N-succinyl-L-glutamate + H2O = L-glutamate + succinate [RHEA:15169]
